# Propanoate Metabolism (SMP0645182)

Organism: Desulfovibrio piger ATCC 29098
Category: Metabolite Pathway / Metabolic
Propagated by homology from SMP0000957

## Reactions among these elements
1.  (2Z)-2-aminobut-2-enoate => 2-iminobutanoate
2. 2-iminobutanoate + Water + Hydrogen Ion => Ammonium + 2-Ketobutyric acid
3. Adenosine diphosphate + propanoyl phosphate => Adenosine triphosphate + Propionic acid; enzyme: acetate kinase

## Compounds and other labels in the diagram
 (2Z)-2-aminobut-2-enoate; 2-iminobutanoate; 2-Ketobutyric acid; 2-Methylcitric acid; 4Fe-4S; Adenosine diphosphate; Adenosine monophosphate; Adenosine triphosphate; Adenosylcobalamin; Ammonium; Carbon dioxide; cis-2-Methylaconitate; Coenzyme A; Formic acid; Hydrogen Ion; L-Threonine; Magnesium; Methylisocitric acid; Methylmalonyl-CoA; Oxalacetic acid; Phosphate; propanoyl phosphate; Propionic acid; Propionyl-CoA; Pseudouridine; Pyrophosphate; Pyruvic acid; Succinic acid; Succinyl-CoA; Water

## Summary
Starting from L-threonine, this compound is deaminated through a threonine deaminase resulting in a hydrogen ion, a water molecule and a (2z)-2-aminobut-2-enoate. The latter compound then isomerizes to a 2-iminobutanoate, This compound then reacts spontaneously with hydrogen ion and a water molecule resulting in a ammonium and a 2-Ketobutyric acid. The latter compound interacts with CoA through a pyruvate formate-lyase / 2-ketobutyrate formate-lyase resulting in a formic acid and a propionyl-CoA. Propionyl-CoA can then be processed either into a 2-methylcitric acid or into a propanoyl phosphate. Propionyl-CoA interacts with oxalacetic acid and a water molecule through a 2-methylcitrate synthase resulting in a hydrogen ion, a CoA and a 2-Methylcitric acid.The latter compound is dehydrated through a 2-methylcitrate dehydratase resulting in a water molecule and cis-2-methylaconitate. The latter compound is then dehydrated by a bifunctional aconitate hydratase 2 and 2-methylisocitrate dehydratase resulting in a water molecule and methylisocitric acid. The latter compound is then processed by 2-methylisocitrate lyase resulting in a release of succinic acid and pyruvic acid. Succinic acid can then interact with a propionyl-CoA through a propionyl-CoA:succinate CoA transferase resulting in a propionic acid and a succinyl CoA. Succinyl-CoA is then isomerized through a methylmalonyl-CoA mutase resulting in a methylmalonyl-CoA. This compound is then decarboxylated through a methylmalonyl-CoA decarboxylase resulting in a release of Carbon dioxide and Propionyl-CoA. Propionyl-CoA interacts with a phosphate through a phosphate acetyltransferase / phosphate propionyltransferase resulting in a CoA and a propanoyl phosphate. Propionyl-CoA can react with a phosphate through a phosphate acetyltransferase / phosphate propionyltransferase resulting in a CoA and a propanoyl phosphate. The latter compound is then dephosphorylated through a ADP driven acetate kinase/propionate kinase protein complex resulting in an ATP and Propionic acid. Propionic acid can be processed by a reaction with CoA through a ATP-driven propionyl-CoA synthetase resulting in a pyrophosphate, an AMP and a propionyl-CoA.